Pathway: Naphthalene degradation - Thermodesulfomicrobium sp. WS
KEGG pathway thew00626
Organism: Thermodesulfomicrobium sp. WS (Prokaryotes > Bacteria > Thermodesulfobacteriota > Thermodesulfomicrobium)
The steps and any description are KEGG's general ones. This genome's genes are matched to them by orthology.
Class: Metabolism > Xenobiotics biodegradation and metabolism

[Reactions]
* 1-Hydroxymethylnaphthalene => 1-Naphthaldehyde. 1-Hydroxymethylnaphthalene + NAD+ <=> 1-Naphthaldehyde + NADH + H+ (R06917, EC 1.1.1.1). Catalysed by alcohol dehydrogenase: TDMWS_21190; alcohol dehydrogenase: TDMWS_21180.
* (2-Naphthyl)methanol => 2-Naphthaldehyde. (2-Naphthyl)methanol + NAD+ <=> 2-Naphthaldehyde + NADH + H+ (R06927, EC 1.1.1.1). Catalysed by alcohol dehydrogenase: TDMWS_21190; alcohol dehydrogenase: TDMWS_21180.
